A KEGG organism pathway
Organism: Vespa crabro (European hornet) (Eukaryotes > Animals > Insects > Hymenoptera)
Projected from a reference pathway through KEGG orthologs, so not all of it need apply to this organism.

Reaction sequence 1
1) Uracil <=> 5,6-Dihydrouracil. 5,6-Dihydrouracil + NADP+ <=> Uracil + NADPH + H+ (R00978, EC 1.3.1.2). Catalysed by dihydropyrimidine dehydrogenase (NADP+): su(r) (124431525).
2) 5,6-Dihydrouracil <=> 3-Ureidopropionate. 5,6-Dihydrouracil + H2O <=> 3-Ureidopropionate (R02269, EC 3.5.2.2). Catalysed by dihydropyrimidinase: CRMP (124432112).
3) 3-Ureidopropionate => beta-Alanine. 3-Ureidopropionate + H2O <=> beta-Alanine + CO2 + Ammonia (R00905, EC 3.5.1.6). Catalysed by beta-ureidopropionase: pyd3 (124427151).
4) New starting compound: Thymine <=> (R)-5,6-Dihydrothymine. (R)-5,6-Dihydrothymine + NADP+ <=> Thymine + NADPH + H+ (R01415, EC 1.3.1.2). Catalysed by dihydropyrimidine dehydrogenase (NADP+): su(r).
5) (R)-5,6-Dihydrothymine <=> (R)-3-Ureidoisobutyrate. (R)-5,6-Dihydrothymine + H2O <=> (R)-3-Ureidoisobutyrate (R03055, EC 3.5.2.2). Catalysed by dihydropyrimidinase: CRMP.
6) (R)-3-Ureidoisobutyrate => (R)-3-Amino-2-methylpropanoate. (R)-3-Ureidoisobutyrate + H2O <=> (R)-3-Amino-2-methylpropanoate + CO2 + Ammonia (R04666, EC 3.5.1.6). Catalysed by beta-ureidopropionase: pyd3.

Reaction sequence 2
1) UMP <=> UDP. ATP + UMP <=> ADP + UDP (R00158, EC 2.7.4.14). Catalysed by UMP-CMP kinase: Dak1 (124430893).
2) UDP <=> UTP. ATP + UDP <=> ADP + UTP (R00156, EC 2.7.4.6). Catalysed by nucleoside-diphosphate kinase: awd (124425836), 124426442.
3) UTP => CTP. ATP + UTP + Ammonia <=> ADP + Orthophosphate + CTP (R00571, EC 6.3.4.2). Catalysed by CTP synthase: Ctps (124424616). Alternatively: ATP + UTP + L-Glutamine + H2O <=> ADP + Orthophosphate + CTP + L-Glutamate (R00573, EC 6.3.4.2). Catalysed by CTP synthase: Ctps.
4) CTP <=> CDP. ATP + CDP <=> ADP + CTP (R00570, EC 2.7.4.6). Catalysed by nucleoside-diphosphate kinase: awd, 124426442.

Reaction sequence 3
1) ADP => dADP. dADP + Thioredoxin disulfide + H2O <=> Thioredoxin + ADP (R02017, EC 1.17.4.1). Catalysed by ribonucleoside-diphosphate reductase subunit M1: RnrL (124428093), 124430269; ribonucleoside-diphosphate reductase subunit M2: RnrS (124429113).
2) dADP => dATP. ATP + dADP <=> ADP + dATP (R01137, EC 2.7.4.6). Catalysed by nucleoside-diphosphate kinase: awd, 124426442.
3) New starting compound: GDP => dGDP. dGDP + Thioredoxin disulfide + H2O <=> GDP + Thioredoxin (R02019, EC 1.17.4.1). Catalysed by ribonucleoside-diphosphate reductase subunit M1: RnrL, 124430269; ribonucleoside-diphosphate reductase subunit M2: RnrS.
4) dGDP => dGTP. ATP + dGDP <=> ADP + dGTP (R01857, EC 2.7.4.6). Catalysed by nucleoside-diphosphate kinase: awd, 124426442.
5) New starting compound: CDP => dCDP. dCDP + Thioredoxin disulfide + H2O <=> Thioredoxin + CDP (R02024, EC 1.17.4.1). Catalysed by ribonucleoside-diphosphate reductase subunit M1: RnrL, 124430269; ribonucleoside-diphosphate reductase subunit M2: RnrS.
6) dCDP <=> dCTP. ATP + dCDP <=> ADP + dCTP (R02326, EC 2.7.4.6). Catalysed by nucleoside-diphosphate kinase: awd, 124426442.
7) New starting compound: UDP => dUDP. dUDP + Thioredoxin disulfide + H2O <=> Thioredoxin + UDP (R02018, EC 1.17.4.1). Catalysed by ribonucleoside-diphosphate reductase subunit M1: RnrL, 124430269; ribonucleoside-diphosphate reductase subunit M2: RnrS.
8) dUDP <=> dUTP. ATP + dUDP <=> ADP + dUTP (R02331, EC 2.7.4.6). Catalysed by nucleoside-diphosphate kinase: awd, 124426442.

Reaction sequence 4
1) L-Glutamine => Carbamoyl phosphate. 2 ATP + L-Glutamine + HCO3- + H2O <=> 2 ADP + Orthophosphate + L-Glutamate + Carbamoyl phosphate (R00575, EC 6.3.5.5). Catalysed by carbamoyl-phosphate synthase / aspartate carbamoyltransferase / dihydroorotase: rudimentary (124432216).
2) Carbamoyl phosphate => N-Carbamoyl-L-aspartate. Carbamoyl phosphate + L-Aspartate <=> Orthophosphate + N-Carbamoyl-L-aspartate (R01397, EC 2.1.3.2). Catalysed by carbamoyl-phosphate synthase / aspartate carbamoyltransferase / dihydroorotase: rudimentary.
3) N-Carbamoyl-L-aspartate <=> (S)-Dihydroorotate. (S)-Dihydroorotate + H2O <=> N-Carbamoyl-L-aspartate (R01993, EC 3.5.2.3). Catalysed by carbamoyl-phosphate synthase / aspartate carbamoyltransferase / dihydroorotase: rudimentary.
4) (S)-Dihydroorotate <=> Orotate. (S)-Dihydroorotate + Quinone <=> Orotate + Hydroquinone (R01868, EC 1.3.5.2). Catalysed by dihydroorotate dehydrogenase: Dhod (124423580).
5) Orotate + 5-Phospho-alpha-D-ribose 1-diphosphate <=> Orotidine 5'-phosphate. Orotidine 5'-phosphate + Diphosphate <=> Orotate + 5-Phospho-alpha-D-ribose 1-diphosphate (R01870, EC 2.4.2.10). Catalysed by uridine monophosphate synthetase: r-l (124426338).
6) Orotidine 5'-phosphate => UMP. Orotidine 5'-phosphate <=> UMP + CO2 (R00965, EC 4.1.1.23). Catalysed by uridine monophosphate synthetase: r-l.

Reaction sequence 5 (genes listed for only part of it)
1) UDP => dUDP. Reaction R02018 (RnrL, 124430269, RnrS), as in step 7 of reaction sequence 3.
2) dUDP <=> dUTP. Reaction R02331 (awd, 124426442), as in step 8 of reaction sequence 3.
3) dUTP => dUMP. Reaction R02100. No gene is listed for this step.
4) dUMP => dTMP. dUMP + 5,10-Methylenetetrahydrofolate <=> Dihydrofolate + dTMP (R02101, EC 2.1.1.45). Catalysed by thymidylate synthase: Ts (124432389).
5) dTMP => dTDP. ATP + dTMP <=> ADP + dTDP (R02094, EC 2.7.4.9). Catalysed by dTMP kinase: 124423951.
6) dTDP <=> dTTP. ATP + dTDP <=> ADP + dTTP (R02093, EC 2.7.4.6). Catalysed by nucleoside-diphosphate kinase: awd, 124426442.

Further reactions
  UMP => Uridine. UMP + H2O <=> Uridine + Orthophosphate (R00963, EC 3.1.3.5). Catalysed by 5'-nucleotidase: Nt5b (124422443); 5'-nucleotidase: 124422362.
  Uridine => UMP. ATP + Uridine <=> ADP + UMP (R00964, EC 2.7.1.48). Catalysed by uridine kinase: l(2)k01209 (124429442), Uck (124429906).
  Uracil <=> Pseudouridine 5'-phosphate. Uracil + D-Ribose 5-phosphate <=> Pseudouridine 5'-phosphate + H2O (R01055, EC 4.2.1.70). Catalysed by pseudouridylate synthase / pseudouridine kinase: 124426768.
  Uridine => UMP. UTP + Uridine <=> UDP + UMP (R00967). Catalysed by uridine kinase: l(2)k01209, Uck.
  Uridine => UMP. GTP + Uridine <=> GDP + UMP (R00968, EC 2.7.1.48). Catalysed by uridine kinase: l(2)k01209, Uck.
  Uridine => UMP. ITP + Uridine <=> IDP + UMP (R00970). Catalysed by uridine kinase: l(2)k01209, Uck.
  Uridine <=> Uracil. Uridine + Orthophosphate <=> Uracil + alpha-D-Ribose 1-phosphate (R01876, EC 2.4.2.3). Catalysed by uridine phosphorylase: 124429290.
  Uridine => UMP. dGTP + Uridine <=> dGDP + UMP (R01880). Catalysed by uridine kinase: l(2)k01209, Uck.
  Uridine => UMP. dTTP + Uridine <=> dTDP + UMP (R02097). Catalysed by uridine kinase: l(2)k01209, Uck.
  Uridine => UMP. dCTP + Uridine <=> dCDP + UMP (R02327). Catalysed by uridine kinase: l(2)k01209, Uck.
  Uridine => UMP. dUTP + Uridine <=> dUDP + UMP (R02332). Catalysed by uridine kinase: l(2)k01209, Uck.
  UDP => UMP. UDP + H2O <=> UMP + Orthophosphate (R00155, EC 3.6.1.6). Catalysed by ectonucleoside triphosphate diphosphohydrolase 5/6: 124425895; soluble calcium-activated nucleotidase 1: 124432091.
  dUMP => dUDP. ATP + dUMP <=> ADP + dUDP (R02098, EC 2.7.4.9). Catalysed by dTMP kinase: 124423951.
  dUMP => Deoxyuridine. dUMP + H2O <=> Deoxyuridine + Orthophosphate (R02102, EC 3.1.3.5, 3.1.3.89). Catalysed by 5'-nucleotidase: Nt5b; 5'-deoxynucleotidase: 124424806; 5'-nucleotidase: 124422362.
  Deoxyuridine => dUMP. ATP + Deoxyuridine <=> ADP + dUMP (R02099, EC 2.7.1.145). Catalysed by deoxynucleoside kinase: dnk (124424167).
  Deoxyuridine <=> Uracil. Deoxyuridine + Orthophosphate <=> Uracil + 2-Deoxy-D-ribose 1-phosphate (R02484, EC 2.4.2.3). Catalysed by uridine phosphorylase: 124429290.
  dTMP => Thymidine. dTMP + H2O <=> Thymidine + Orthophosphate (R01569, EC 3.1.3.5, 3.1.3.89). Catalysed by 5'-nucleotidase: Nt5b; 5'-deoxynucleotidase: 124424806; 5'-nucleotidase: 124422362.
  Thymidine => dTMP. ATP + Thymidine <=> ADP + dTMP (R01567, EC 2.7.1.145). Catalysed by deoxynucleoside kinase: dnk.
  Cytidine => CMP. ATP + Cytidine <=> ADP + CMP (R00513, EC 2.7.1.48). Catalysed by uridine kinase: l(2)k01209, Uck.
  CMP => Cytidine. CMP + H2O <=> Cytidine + Orthophosphate (R00511, EC 3.1.3.5, 3.1.3.91). Catalysed by 5'-nucleotidase: Nt5b; 5'-nucleotidase: 124422362; 7-methylguanosine nucleotidase: cN-IIIB (124424690).
  Cytidine => CMP. UTP + Cytidine <=> UDP + CMP (R00516). Catalysed by uridine kinase: l(2)k01209, Uck.
  CMP <=> CDP. ATP + CMP <=> ADP + CDP (R00512, EC 2.7.4.14). Catalysed by UMP-CMP kinase: Dak1.
  dCMP => dUMP. dCMP + H2O <=> dUMP + Ammonia (R01663, EC 3.5.4.12). Catalysed by dCMP deaminase: 124428841.
  dCMP => Deoxycytidine. dCMP + H2O <=> Deoxycytidine + Orthophosphate (R01664, EC 3.1.3.5, 3.1.3.89). Catalysed by 5'-nucleotidase: Nt5b; 5'-deoxynucleotidase: 124424806; 5'-nucleotidase: 124422362.
  Deoxycytidine => dCMP. ATP + Deoxycytidine <=> ADP + dCMP (R01666, EC 2.7.1.145). Catalysed by deoxynucleoside kinase: dnk.
  dCMP <=> dCDP. ATP + dCMP <=> ADP + dCDP (R01665, EC 2.7.4.14). Catalysed by UMP-CMP kinase: Dak1.
  2'-Deoxy-5-hydroxymethylcytidine-5'-diphosphate => 2'-Deoxy-5-hydroxymethylcytidine-5'-triphosphate. 2'-Deoxy-5-hydroxymethylcytidine-5'-diphosphate + ATP <=> 2'-Deoxy-5-hydroxymethylcytidine-5'-triphosphate + ADP (R00139, EC 2.7.4.6). Catalysed by nucleoside-diphosphate kinase: awd, 124426442.
  Deoxycytidine => Deoxyuridine. Deoxycytidine + H2O <=> Deoxyuridine + Ammonia (R02485, EC 3.5.4.5). Catalysed by cytidine deaminase: 124427109.
  Cytidine => CMP. GTP + Cytidine <=> GDP + CMP (R00517, EC 2.7.1.48). Catalysed by uridine kinase: l(2)k01209, Uck.
  Cytidine => CMP. dATP + Cytidine <=> dADP + CMP (R01548). Catalysed by uridine kinase: l(2)k01209, Uck.
  Cytidine => Uridine. Cytidine + H2O <=> Uridine + Ammonia (R01878, EC 3.5.4.5). Catalysed by cytidine deaminase: 124427109.
  Cytidine => CMP. dGTP + Cytidine <=> dGDP + CMP (R02091). Catalysed by uridine kinase: l(2)k01209, Uck.
  Cytidine => CMP. dCTP + Cytidine <=> dCDP + CMP (R02371). Catalysed by uridine kinase: l(2)k01209, Uck.
  Cytidine => CMP. dUTP + Cytidine <=> dUDP + CMP (R02372). Catalysed by uridine kinase: l(2)k01209, Uck.
  P1,P4-Bis(5'-uridyl) tetraphosphate => UTP. P1,P4-Bis(5'-uridyl) tetraphosphate + H2O <=> UTP + UMP (R00969, EC 3.6.1.17). Catalysed by bis(5'-nucleosidyl)-tetraphosphatase: Apf (124425336).
  Pseudouridine => Pseudouridine 5'-phosphate. ATP + Pseudouridine <=> ADP + Pseudouridine 5'-phosphate (R03315, EC 2.7.1.83). Catalysed by pseudouridylate synthase / pseudouridine kinase: 124426768.

Name of this pathway: Pyrimidine metabolism - Vespa crabro (European hornet)
KEGG pathway vcrb00240
Class: Metabolism > Nucleotide metabolism

Modules complete in this genome
  Pyrimidine degradation, uracil => beta-alanine, thymine => 3-aminoisobutanoate (M00046)
  Pyrimidine ribonucleotide biosynthesis, UMP => UDP/UTP,CDP/CTP (M00052)
  Deoxyribonucleotide biosynthesis, ADP/GDP/CDP/UDP => dATP/dGTP/dCTP/dUTP (M00053)
